Protein biosynthesis > translation initiation > mRNA loading > eIF-iso4F unwinding complex > component eIF-iso4E
Quercus lobata, MapMan bin assignment (PLAZA 5.0)

Identifier: 17.4.2.4.1
Parent bin: Protein biosynthesis > translation initiation > mRNA loading > eIF-iso4F unwinding complex

Genes assigned to this bin (1):
- QL06p020774
